Isopentenyl diphosphate biosynthesis via DXP pathway in Anaerocolumna aminovalerica

Class: Isoprenoid biosynthesis. Proteins placed by automatic annotation (unreviewed entries).

Sub-pathway: isopentenyl diphosphate from 1-deoxy-D-xylulose 5-phosphate
Step 1 of 6: 1-deoxy-D-xylulose-5-phosphate reductoisomerase (EC 1.1.1.267). Genes: dxr (SAMN04489757_1435, A0A1I5ID11)
  2-C-methyl-D-erythritol 4-phosphate + NADP(+) = 1-deoxy-D-xylulose 5-phosphate + NADPH + H(+) [RHEA:13717]
Step 2 of 6: 2-C-methyl-D-erythritol 4-phosphate cytidylyltransferase (EC 2.7.7.60). Genes: ispD (SAMN04489757_1304, A0A1I5HHZ4)
  2-C-methyl-D-erythritol 4-phosphate + CTP + H(+) = 4-CDP-2-C-methyl-D-erythritol + diphosphate [RHEA:13429]
Step 3 of 6: 4-(cytidine 5'-diphospho)-2-C-methyl-D-erythritol kinase (EC 2.7.1.148). Genes: ispE (SAMN04489757_12333, A0A1I5GXA1)
  4-CDP-2-C-methyl-D-erythritol + ATP = 4-CDP-2-C-methyl-D-erythritol 2-phosphate + ADP + H(+) [RHEA:18437]
Step 4 of 6: 2-C-methyl-D-erythritol 2,4-cyclodiphosphate synthase (EC 4.6.1.12). Genes: ispF (SAMN04489757_10517, A0A1I5D6M6)
  4-CDP-2-C-methyl-D-erythritol 2-phosphate = 2-C-methyl-D-erythritol 2,4-cyclic diphosphate + CMP [RHEA:23864]
Step 5 of 6: (E)-4-hydroxy-3-methylbut-2-enyl-diphosphate synthase (flavodoxin) (EC 1.17.7.3). Genes: ispG (SAMN04489757_1433, A0A1I5IDQ7)
  (2E)-4-hydroxy-3-methylbut-2-enyl diphosphate + oxidized [flavodoxin] + H2O + 2 H(+) = 2-C-methyl-D-erythritol 2,4-cyclic diphosphate + reduced [flavodoxin] [RHEA:43604]
Step 6 of 6: 4-hydroxy-3-methylbut-2-enyl diphosphate reductase (EC 1.17.7.4). Genes: ispH (SAMN04489757_103166, A0A1I5CMX7)
  isopentenyl diphosphate + 2 oxidized [2Fe-2S]-[ferredoxin] + H2O = (2E)-4-hydroxy-3-methylbut-2-enyl diphosphate + 2 reduced [2Fe-2S]-[ferredoxin] + 2 H(+) [RHEA:24488]
  dimethylallyl diphosphate + 2 oxidized [2Fe-2S]-[ferredoxin] + H2O = (2E)-4-hydroxy-3-methylbut-2-enyl diphosphate + 2 reduced [2Fe-2S]-[ferredoxin] + 2 H(+) [RHEA:24825]
